Urea degradation in Calidifontibacter indicus

Class: Nitrogen metabolism. Proteins placed by automatic annotation (unreviewed entries).

Sub-pathway: CO(2) and NH(3) from urea (urease route)
Step 1 of 1: urease (EC 3.5.1.5). Genes: ureC (DFJ65_1163, A0A3D9ULH9), DFJ65_1164 (A0A3D9UQA4)
  urea + 2 H2O + H(+) = hydrogencarbonate + 2 NH4(+) [RHEA:20557]
